Organism: Buttiauxella brennerae ATCC 51605. Proteins placed by automatic annotation (unreviewed entries).

Sub-pathway: glycine from L-threonine
Step 1 of 2: L-threonine 3-dehydrogenase (EC 1.1.1.103). Genes: tdh (M975_3876, A0A1B7IGC4)
  L-threonine + NAD(+) = (2S)-2-amino-3-oxobutanoate + NADH + H(+) [RHEA:13161]
Step 2 of 2: glycine C-acetyltransferase (EC 2.3.1.29). Genes: kbl (M975_3875, A0A1B7IGF8)
  glycine + acetyl-CoA = (2S)-2-amino-3-oxobutanoate + CoA [RHEA:20736]

Pathway: L-threonine degradation via oxydo-reductase pathway (amino-acid degradation) in Buttiauxella brennerae ATCC 51605.
